Pathway: Lysine degradation - Flavobacterium columnare
KEGG pathway fco00310
Organism: Flavobacterium columnare (Prokaryotes > Bacteria > Bacteroidota > Flavobacterium)
Genes are placed on KEGG's reference pathway by orthology. The organism may not use every step.
Class: Metabolism > Amino acid metabolism

[Reactions]
* Glutaryl-CoA => Crotonoyl-CoA. Glutaryl-CoA + Electron-transferring flavoprotein <=> Crotonoyl-CoA + Reduced electron-transferring flavoprotein + CO2 (R02488, EC 1.3.8.6). Catalysed by glutaryl-CoA dehydrogenase: FCOL_10065.
* Acetoacetyl-CoA => Acetyl-CoA. 2 Acetyl-CoA <=> CoA + Acetoacetyl-CoA (R00238, EC 2.3.1.9). Catalysed by acetyl-CoA C-acetyltransferase: FCOL_06405.
* L-2-Aminoadipate 6-semialdehyde <=> L-2-Aminoadipate (R13037). Catalysed by L-aminoadipate-semialdehyde dehydrogenase: FCOL_13120.
* [Dihydrolipoyllysine-residue succinyltransferase] S-glutaryldihydrolipoyllysine => Glutaryl-CoA. Glutaryl-CoA + Enzyme N6-(dihydrolipoyl)lysine <=> CoA + [Dihydrolipoyllysine-residue succinyltransferase] S-glutaryldihydrolipoyllysine (R02571, EC 2.3.1.61). Catalysed by 2-oxoglutarate dehydrogenase E2 component (dihydrolipoamide succinyltransferase): FCOL_12100, FCOL_09580.
* Enzyme N6-(dihydrolipoyl)lysine => Enzyme N6-(lipoyl)lysine. Enzyme N6-(dihydrolipoyl)lysine + NAD+ <=> Enzyme N6-(lipoyl)lysine + NADH + H+ (R07618, EC 1.8.1.4). Catalysed by dihydrolipoyl dehydrogenase: FCOL_00910, FCOL_01135.
* 4-Trimethylammoniobutanal => 4-Trimethylammoniobutanoate. 4-Trimethylammoniobutanal + NAD+ + H2O <=> 4-Trimethylammoniobutanoate + NADH + H+ (R03283, EC 1.2.1.3). Catalysed by aldehyde dehydrogenase (NAD+): FCOL_01395.
